coniferin metabolism

Organism: Triticum urartu
Source: WheataCyc enzyme list, placed on PMN pathways by enzyme name (computationally predicted pathway/genome database)

Identifier: PWY-116
Pathway class: Lignin Biosynthesis; Phenylpropanoid Derivative Degradation
Evidence in the reference record: experimental
References: PMID 11042211, 10973093, 5593877, 4731963, 11430981, 15907484, 11960740, 14503002, 10430877, 14709025, 15986215, 7765617, 7724669, 10412914, 27355, 10853, 6210530, 15144378

Summary (from the reference record of this pathway):
General background: Glucosyltransferases as one subclass of glycosyltransferases are involved in the glucosylation of a broad variety of secondary plant metabolites, amongst them monolignols involved in the metabolic sequence of lignin biosynthesis. Modifying enzymes such as the multigene family of glucosyltransferases contribute to the plasticity of metabolism where corresponding products are either involved in a particular biosynthetic route or may act as gateways into different metabolic pathways [PMID 11042211] [PMID 10973093]. The presence and significance to lignification of glucosylated cinnamyl alcohols in the cambium of woody plants were emphasized several decades ago by Freudenberg [PMID 5593877]. Although glucosyltransferases in general may cover a broad substrate spectrum it has been demonstrated that certain glucosyltransferases exhibit a rather strict specificity towards their substrates [PMID 4731963] [PMID 11430981] [PMID 15907484]. Extensive research has revised the view about how the metabolic sequence for lignin formation proceeds in plants. It appears that the interconversion of lignin precursors may occur at varied points along the lignification pathway, along a preferred metabolic route, but most probably not at the phenylpropanoid acid stage [PMID 11960740] [PMID 14503002]. Furthermore, the ratio of guaiacyl to syringyl units can be modified at the level of CoA esters, cinnamyl aldehydes [PMID 10430877], cinnamyl alcohols [PMID 14709025] and monolignol glucosides. However, it is still a matter of debate whether and to what extent monomeric alcohol and aldehyde glucosides are involved in the in vivo lignin biosynthesis [PMID 11430981] [PMID 15986215] and more research is needed to address this issue. The CAGT activity obtained from seasonal harvests of cambium and developing xylem appeared synchronously with resumption of cambial cell-division activity and is, as its product coniferin, completely undetectable in dormant tissues. This link between cambial and enzymatic activity still remains to be demonstrated for the enzymatic counterpart of this pathway, the coniferin specific β-glucosidase [PMID 7765617] [PMID 7724669] [PMID 10412914] which liberates the aglycones and makes them available for the final assembly of lignin. The turnover of coniferin in pine seedlings has been measured with a half life in the order of 60 to 120 hr, but a quantitative correlation between coniferin turnover and lignification could not be established [PMID 27355]. Coniferin accumulation appears to be under hormonal control. The metabolization of exogenous coniferin in dependence on hormone supplements has been demonstrated in cell cultures of Pinus strobus cambium. A combination of auxin-cytokinin in the media quickly abolished exogenous applied coniferin whereas the control experiment (auxin and cytokinin alone) had no such effect. It was discussed that a defined ratio of auxin to cytokinin promotes coniferin hydrolysis as demonstrated in various plant tissues and that the varying ratio of this plant hormones throughout the cambial region may be the regulative principle for the observed spatial and temporal phenomenon of accumulation or disappearance of coniferin. Proof for the significance of exogenous and endogenous signals on the biosynthesis of phenylpropanoids and their derivatives is also the recently published accumulation of coniferin and syringin upon light induction in roots of Arabidopsis thaliana [PMID 15144378]. The reported coniferin accumulation is the result of a high-irradiance response (HIR) demonstrating the involvement of primary photoreceptors such as phytochrome and cryptochrome. About the pathway: The most prominent monolignol glucoside accumulating in a variety of plants is the 4-O-β-D-glucopyranoside of trans-coniferyl alcohol, i.e. coniferin. The enzyme catalyzing the formation of coniferin has been purified from different plant sources [PMID 10853] and appears to be most active in developing xylem of gymnosperms [PMID 6210530] [PMID 11430981]. The UDPG:coniferyl alcohol glucosyltransferase (CAGT) also glucosylates sinapyl alcohol with high efficiency in pine cambium and cell cultures of Forsythia and Rosa spec. [PMID 10853]. In addition, coniferyl and sinapyl aldehydes have been converted with comparable catalytic efficiency [PMID 6210530] [PMID 11430981] [PMID 10853] (monolignol glucosides biosynthesis). The coniferin specific β-glucosidase (and isomers thereof) was isolated from the differentiating xylem of pines and characterized with regard to biochemical and molecular features [PMID 7765617] [PMID 7724669] [PMID 10412914]. The β-glucosidase specifically acts on coniferin and syringin and has been shown to be exclusively localized to the differentiating xylem [PMID 7724669] supporting a potential role of the enzyme in the lignification process. The in vitro finding that coniferylaldehyde glucoside can be enzymatically derive from coniferin and that the aldehyde glucoside can be deglucosylated to yield coniferylaldehyde suggest an alternative pathway for coniferin to enter the monolignol biosynthetic route [PMID 15986215].

Reaction steps:
1. UDP-α-D-glucose + coniferyl alcohol => H+ + coniferin + UDP (EC 2.4.1.111; 2.4.1.111-RXN)
   enzyme: coniferyl alcohol glucosyltransferase, encoded by TuG1812G0100003619.01, TuG1812G0600000820.01, TuG1812G0700003964.01, TuG1812G0600001492.01, TuG1812S0000761300.01, TuG1812G0200000159.01, TuG1812G0400002919.01, TuG1812G0200000566.01, TuG1812S0003297600.01, TuG1812G0200000701.01, TuG1812G0500004165.01, TuG1812G0500004166.01, TuG1812G0100000500.01, TuG1812G0100003021.01, TuG1812G0700001797.01
   follows step 2
2. H2O + coniferin => coniferyl alcohol + D-glucopyranose (EC 3.2.1.126; CONIFERIN-BETA-GLUCOSIDASE-RXN)
   enzyme: coniferin beta-glucosidase, encoded by TuG1812G0200004357.01

Genes (16): TuG1812G0100003619.01, TuG1812G0600000820.01, TuG1812G0700003964.01, TuG1812G0600001492.01, TuG1812S0000761300.01, TuG1812G0200000159.01, TuG1812G0400002919.01, TuG1812G0200000566.01, TuG1812S0003297600.01, TuG1812G0200000701.01, TuG1812G0500004165.01, TuG1812G0500004166.01, TuG1812G0100000500.01, TuG1812G0100003021.01, TuG1812G0700001797.01, TuG1812G0200004357.01
